IMP biosynthesis via de novo pathway in Labrus bergylta

Class: Purine metabolism. Proteins placed by automatic annotation (unreviewed entries).

Sub-pathway: 5-amino-1-(5-phospho-D-ribosyl)imidazole from N(2)-formyl-N(1)-(5-phospho-D-ribosyl)glycinamide
Step 2 of 2: phosphoribosylformylglycinamidine cyclo-ligase (EC 6.3.3.1); phosphoribosylamine--glycine ligase (EC 6.3.4.13); phosphoribosylglycinamide formyltransferase 1 (EC 2.1.2.2). Genes: ENSLBEG00000020285.1 (A0A3Q3G595)
  2-formamido-N(1)-(5-O-phospho-beta-D-ribosyl)acetamidine + ATP = 5-amino-1-(5-phospho-beta-D-ribosyl)imidazole + ADP + phosphate + H(+) [RHEA:23032]
  5-phospho-beta-D-ribosylamine + glycine + ATP = N(1)-(5-phospho-beta-D-ribosyl)glycinamide + ADP + phosphate + H(+) [RHEA:17453]
  N(1)-(5-phospho-beta-D-ribosyl)glycinamide + (6R)-10-formyltetrahydrofolate = N(2)-formyl-N(1)-(5-phospho-beta-D-ribosyl)glycinamide + (6S)-5,6,7,8-tetrahydrofolate + H(+) [RHEA:15053]

Sub-pathway: 5-amino-1-(5-phospho-D-ribosyl)imidazole-4-carboxamide from 5-amino-1-(5-phospho-D-ribosyl)imidazole-4-carboxylate
Step 2 of 2: adenylosuccinate lyase (EC 4.3.2.2). Genes: ENSLBEG00000010944.1 (A0A3Q3F3A5)
  N(6)-(1,2-dicarboxyethyl)-AMP = fumarate + AMP [RHEA:16853]
  (2S)-2-[5-amino-1-(5-phospho-beta-D-ribosyl)imidazole-4-carboxamido]succinate = 5-amino-1-(5-phospho-beta-D-ribosyl)imidazole-4-carboxamide + fumarate [RHEA:23920]

Sub-pathway: N(1)-(5-phospho-D-ribosyl)glycinamide from 5-phospho-alpha-D-ribose 1-diphosphate
Step 1 of 2: amidophosphoribosyltransferase (EC 2.4.2.14). Genes: ENSLBEG00000019808.1 (A0A3Q3G0P7)
  5-phospho-beta-D-ribosylamine + L-glutamate + diphosphate = 5-phospho-alpha-D-ribose 1-diphosphate + L-glutamine + H2O [RHEA:14905]

Not placed at a step:
Other members. Genes: ENSLBEG00000007354.1 (A0A3Q3ETL7), ENSLBEG00000019778.1 (A0A3Q3G4K0)
